EMBL GEMs Vibrio metschnikovii CIP 69 14: Arginine and proline metabolism
Organism: Vibrio metschnikovii CIP 69 14
25 reactions and 25 genes.
The model file names no subsystems; reactions are grouped by the subsystem or pathway that their identifiers have in BiGG, VMH, KEGG or MetaCyc, so a group may be only a fragment of its pathway.

reaction | equation | compartment | EC | gene rule | PMID
ACODA: Acetylornithine deacetylase | N2-Acetyl-L-ornithine + H2O -> Acetate + Ornithine | cytosol | 3.5.1.16 | argE [WP_004394473_1] | -
OCBT: Ornithine carbamoyltransferase | Carbamoyl phosphate + Ornithine <-> L-Citrulline + H+ + Phosphate | cytosol | 2.1.3.3 | DYH36_RS11850 [WP_004394417_1] or argF [WP_004394600_1] | -
ARGSS: Argininosuccinate synthase | L-Aspartate + ATP + L-Citrulline -> AMP + N(omega)-(L-Arginino)succinate + H+ + Diphosphate | cytosol | 6.3.4.5 | DYH36_RS11575 [WP_004394476_1] or argH [WP_040903941_1] | -
ARGSL: Argininosuccinate lyase | N(omega)-(L-Arginino)succinate <-> L-Arginine + Fumarate | cytosol | 4.3.2.1 | argH [WP_040903941_1] | -
ARGDC: Arginine decarboxylase | L-Arginine + H+ -> Agmatine + CO2 | cytosol | 4.1.1.19 | speA [WP_004396694_1] | -
AGMT: Agmatinase | Agmatine + H2O -> Putrescine + Urea | cytosol | 3.5.3.11 | speB [WP_004396693_1] | -
AST: Arginine succinyltransferase | L-Arginine + Succinyl-CoA -> Coenzyme A + H+ + N2-Succinyl-L-arginine | cytosol | 2.3.1.109 | astA [WP_004396907_1] | -
SADH: Succinylarginine dihydrolase | 2 H+ + 2 H2O + N2-Succinyl-L-arginine -> CO2 + 2 Ammonium + N2-Succinyl-L-ornithine | cytosol | 3.5.3.23 | DYH36_RS11480 [WP_004394493_1] or astB [WP_004396908_1] | -
SOTA: Succinylornithine transaminase | 2-Oxoglutarate + N2-Succinyl-L-ornithine -> L-Glutamate + N2-Succinyl-L-glutamate 5-semialdehyde | cytosol | 2.6.1.81 | DYH36_RS11480 [WP_004394493_1] or astB [WP_004396908_1] | -
ACGS: N-acetylglutamate synthase | Acetyl-CoA + L-Glutamate -> N-Acetyl-L-glutamate + Coenzyme A + H+ | cytosol | 2.3.1.1 | argA [WP_040904660_1] | -
ACGK: Acetylglutamate kinase | N-Acetyl-L-glutamate + ATP -> N-Acetyl-L-glutamyl 5-phosphate + ADP | cytosol | 2.7.2.8 | argB [WP_004394475_1] | -
AGPR: N-acetyl-g-glutamyl-phosphate reductase | N-Acetyl-L-glutamate 5-semialdehyde + Nicotinamide adenine dinucleotide phosphate + Phosphate <-> N-Acetyl-L-glutamyl 5-phosphate + H+ + Nicotinamide adenine dinucleotide phosphate - reduced | cytosol | 1.2.1.38 | argC [WP_004394474_1] | -
ACOTA: Acetylornithine transaminase | N2-Acetyl-L-ornithine + 2-Oxoglutarate <-> N-Acetyl-L-glutamate 5-semialdehyde + L-Glutamate | cytosol | 2.6.1.11 | DYH36_RS11480 [WP_004394493_1] | -
NACODA: N-acetylornithine deacetylase | N-Acetyl-L-glutamate 5-semialdehyde + H2O -> Acetate + L-Glutamate 5-semialdehyde | cytosol | - | argE [WP_004394473_1] | -
G5SADs: L-glutamate 5-semialdehyde dehydratase (spontaneous) | L-Glutamate 5-semialdehyde -> 1-Pyrroline-5-carboxylate + H+ + H2O | cytosol | - | none (spontaneous) | -
P5CD: 1-pyrroline-5-carboxylate dehydrogenase | 1-Pyrroline-5-carboxylate + 2 H2O + Nicotinamide adenine dinucleotide -> L-Glutamate + H+ + Nicotinamide adenine dinucleotide - reduced | cytosol | 1.5.1.12 | putA [WP_004396848_1] | -
GLU5K: Glutamate 5-kinase | ATP + L-Glutamate -> ADP + L-Glutamate 5-phosphate | cytosol | 2.7.2.11 | WP_004394644.1 | -
G5SD: Glutamate-5-semialdehyde dehydrogenase | L-Glutamate 5-phosphate + H+ + Nicotinamide adenine dinucleotide phosphate - reduced -> L-Glutamate 5-semialdehyde + Nicotinamide adenine dinucleotide phosphate + Phosphate | cytosol | 1.2.1.41 | DYH36_RS09670 [WP_004394645_1] | -
P5CR: Pyrroline-5-carboxylate reductase | 1-Pyrroline-5-carboxylate + 2 H+ + Nicotinamide adenine dinucleotide phosphate - reduced -> Nicotinamide adenine dinucleotide phosphate + L-Proline | cytosol | 1.5.1.2 | proC [WP_004396058_1] | -
PROD2: Proline dehydrogenase | Flavin adenine dinucleotide oxidized + L-Proline -> 1-Pyrroline-5-carboxylate + Flavin adenine dinucleotide reduced + H+ | cytosol | 1.5.99.8 | putA [WP_004396848_1] | -
SGSAD: Succinylglutamic semialdehyde dehydrogenase | H2O + Nicotinamide adenine dinucleotide + N2-Succinyl-L-glutamate 5-semialdehyde -> 2 H+ + Nicotinamide adenine dinucleotide - reduced + N2-Succinyl-L-glutamate | cytosol | 1.2.1.71 | astD [WP_004394495_1] | -
SGDS: Succinylglutamate desuccinylase | H2O + N2-Succinyl-L-glutamate -> L-Glutamate + Succinate | cytosol | 3.5.1.96 | DYH36_RS06940 [WP_040904255_1] | -
AMPTASEPG: Aminopeptidase (pro-gly) | H2O + L-Prolinylglycine -> Glycine + L-Proline | cytosol | - | pepA [WP_004394608_1] or DYH36_RS09700 [WP_004394639_1] or pepN [WP_004395292_1] or pepB [WP_004395845_1] | -
ARGDCpp: Arginine decarboxylase | L-Arginine + H+ -> Agmatine + CO2 | periplasm | 4.1.1.19 | speA [WP_004396694_1] | -
CBPS: Carbamoyl-phosphate synthase (glutamine-hydrolysing) | 2 ATP + L-Glutamine + H2O + Bicarbonate -> 2 ADP + Carbamoyl phosphate + L-Glutamate + 2 H+ + Phosphate | cytosol | 6.3.5.5 | carB [WP_004395939_1] or carA [WP_040904677_1] or (carB [WP_004395939_1] and carA [WP_040904677_1]) | -

Genes: argB, argA, argE, DYH36_RS11480, speB, argC, pepA, DYH36_RS09700, pepN, pepB, speA, argH, DYH36_RS11575, astA, carB, carA, DYH36_RS09670, WP_004394644.1, DYH36_RS11850, argF, putA, proC, astB, DYH36_RS06940, astD